One subsystem of AGORA2 Aggregatibacter aphrophilus F0387, a genome-scale metabolic model of Aggregatibacter aphrophilus F0387, version 2.01: 14 reactions and 23 genes.

reaction | equation | compartment | EC | gene rule | PMID
ATP:D-allose 6-phosphotransferase | D-Allose + ATP <=> ADP + D-Allose 6-phosphate + H+ | cytosol | - | WP_005700315.1 | -
ATP:erythritol 4-phosphotransferase | ATP + Erythritol <=> ADP + D-Erythritol 4-phosphate | cytosol | - | WP_005700405.1 or HMPREF9335_RS09565 | -
Fructose-2, 6-Bisphosphate 2-Phosphatase | beta-D-fructofuranose 2,6-bisphosphate(4-) + H2O => D-Fructose 6-phosphate + phosphate | cytosol | 3.1.3.46 | HMPREF9335_RS01345 or HMPREF9335_RS06170 | -
ADP:D-fructose-6-phosphate 1-phosphotransferase | ADP + D-Fructose 6-phosphate <=> AMP + D-Fructose 1,6-bisphosphate + H+ | cytosol | - | HMPREF9335_RS05000 or WP_005701570.1 | -
Mannose-6-Phosphate Isomerase | D-Mannose 6-phosphate <=> D-Fructose 6-phosphate | cytosol | 5.3.1.8 | (HMPREF9335_RS03405 or HMPREF9335_RS00260) or WP_005702695.1 | -
Fucokinase | ATP + L-fucose => ADP + L-Fucose 1-phosphate + H+ | cytosol | 2.7.1.52 | WP_005701983.1 or HMPREF9335_RS03245 | -
Hexokinase (D-Mannose:ATP) | ATP + D-Mannose => ADP + H+ + D-Mannose 6-phosphate | cytosol | 2.7.1.1, 2.7.1.7 | - | -
Phosphomannomutase | D-Mannose 1-phosphate <=> D-Mannose 6-phosphate | cytosol | 5.4.2.8 | WP_005702540.1 | -
salicylaldehyde:NAD+ oxidoreductase | H2O + NAD+ + Salicylaldehyde <=> 2 H+ + NADH + Salicylic acid, o-Hydroxybenzoic acid | cytosol | - | HMPREF9335_RS09620 or WP_005702173.1 or HMPREF9335_RS02420 or WP_005700391.1 | -
xylose isomerase | D-glucose <=> D-Fructose | cytosol | 5.3.1.5 | WP_005700374.1 or HMPREF9335_RS09695 | -
Hexokinase (D-Fructose:ATP) | ATP + D-Fructose => ADP + D-Fructose 6-phosphate + H+ | cytosol | 2.7.1.1, 2.7.1.4 | - | -
Ketohexokinase | ATP + D-Fructose => ADP + D-Fructose 1-phosphate + H+ | cytosol | 2.7.1.3 | HMPREF9335_RS01215 | -
D-Fructose 1-Phosphate D-Glyceraldehyde-3-Phosphate-Lyase | D-Fructose 1-phosphate <=> Dihydroxyacetone phosphate + D-Glyceraldehyde | cytosol | 4.1.2.13 | HMPREF9335_RS02565 | -
Triokinase | ATP + D-Glyceraldehyde => ADP + Glyceraldehyde 3-phosphate + H+ | cytosol | 2.7.1.28 | HMPREF9335_RS06285 or WP_005701246.1 | -

Genes: WP_005700315.1, HMPREF9335_RS05000, WP_005701570.1, WP_005700405.1, HMPREF9335_RS09565, HMPREF9335_RS02565, HMPREF9335_RS01345, HMPREF9335_RS06170, WP_005701983.1, HMPREF9335_RS03245, HMPREF9335_RS01215, HMPREF9335_RS03405, HMPREF9335_RS00260, WP_005702695.1, WP_005702540.1, HMPREF9335_RS09620, WP_005702173.1, HMPREF9335_RS02420, WP_005700391.1, HMPREF9335_RS06285, WP_005701246.1, WP_005700374.1, HMPREF9335_RS09695

Subsystem: Fructose and mannose metabolism